One subsystem of Roseitalea-porphyridii (paromita98/RECONSTRUCTION-OF-GENOME-SCALE-METABOLIC-MODEL), a genome-scale metabolic model of Roseitalea porphyridii: 4 reactions.

reaction | equation | compartment | EC | gene rule | PMID
alpha-ribazole 5-phosphate phosphatase | H2O + alpha-Ribazole 5'-phosphate -> Phosphate + alpha-Ribazole | cytosol | 3.1.3.73 | - | -
Adenosylcobalamin 5'-phosphate synthase | alpha-Ribazole + Adenosylcobinamide-GDP <-> H+ + GMP + Calomide | cytosol | 2.7.8.26 | - | -
adenosylcobinamide-GDP ribazoletransferase | Adenosylcobinamide-GDP + N1-(5-Phospho-alpha-D-ribosyl)-5-hydroxybenzimidazole -> H+ + GMP + Coalpha-[alpha-(5-hydroxybenzimidazolyl)]-Cobeta-adenosylcobamide 5'-phosphate | cytosol | 2.7.8.26 | - | -
adenosylcobalamin/?-ribazole phosphatase | H2O + Coalpha-[alpha-(5-hydroxybenzimidazolyl)]-Cobeta-adenosylcobamide 5'-phosphate -> Phosphate + Coalpha-[alpha-(5-hydroxybenzimidazolyl)]-Cobeta-adenosylcobamide | cytosol | 3.1.3.73 | - | -

Subsystem: phenyl adenosylcobamide biosynthesis from adenosylcobinamide-GDP